Organism: Setaria viridis
Source: MapMan bin assignment (PLAZA 5.0)

Genes assigned to this bin (1):
- LOC117840288 (tobamovirus multiplication protein 2B)

MapMan bin: External stimuli response > virus > tobamovirus multiplication > replication host factor (TOM2B)
Identifier: 26.11.2.3
Parent bin: External stimuli response > virus > tobamovirus multiplication
